MapMan bin: Nutrient uptake > nitrogen assimilation > ammonium assimilation > glutamate synthase activities
Species: Lolium perenne
Database: MapMan bin assignment (PLAZA 5.0)
Identifier: 25.1.4.2
Parent bin: Nutrient uptake > nitrogen assimilation > ammonium assimilation
Child terms with annotated genes: Nutrient uptake > nitrogen assimilation > ammonium assimilation > glutamate synthase activities > Fd-dependent glutamate synthase (Fd-GOGAT) (1); Nutrient uptake > nitrogen assimilation > ammonium assimilation > glutamate synthase activities > NADH-dependent glutamate synthase (NADH-GOGAT) (1)

Nutrient uptake > nitrogen assimilation > ammonium assimilation > glutamate synthase activities > Fd-dependent glutamate synthase (Fd-GOGAT) (1):
V3.Lp_chr2_0G2236

Nutrient uptake > nitrogen assimilation > ammonium assimilation > glutamate synthase activities > NADH-dependent glutamate synthase (NADH-GOGAT) (1):
V3.Lp_chr3_0G14858
